Ubiquinone biosynthesis in Lachnellula hyalina

Class: Cofactor biosynthesis. Proteins placed by automatic annotation (unreviewed entries).

Member: 2-methoxy-6-polyprenyl-1,4-benzoquinol methylase (EC 2.1.1.201). Genes: rutA_0 (LHYA1_G000222, A0A8H8R9W5)
  a 2-methoxy-6-(all-trans-polyprenyl)benzene-1,4-diol + S-adenosyl-L-methionine = a 5-methoxy-2-methyl-3-(all-trans-polyprenyl)benzene-1,4-diol + S-adenosyl-L-homocysteine + H(+) [RHEA:28286]
Member: 3-demethylubiquinol 3-O-methyltransferase (EC 2.1.1.64); polyprenyldihydroxybenzoate methyltransferase (EC 2.1.1.114). Genes: COQ3 (LHYA1_G006820, A0A8H8R0S4)
  a 3-demethylubiquinol + S-adenosyl-L-methionine = a ubiquinol + S-adenosyl-L-homocysteine + H(+) [RHEA:44380]
  a 3-demethylubiquinone + S-adenosyl-L-methionine = a ubiquinone + S-adenosyl-L-homocysteine [RHEA:81215]
  a 3,4-dihydroxy-5-(all-trans-polyprenyl)benzoate + S-adenosyl-L-methionine = a 4-hydroxy-3-methoxy-5-(all-trans-polyprenyl)benzoate + S-adenosyl-L-homocysteine + H(+) [RHEA:44452]
Member: 4-hydroxybenzoate polyprenyltransferase (EC 2.5.1.39). Genes: ppt1_1 (LHYA1_G007293, A0A8H8QV05)
  an all-trans-polyprenyl diphosphate + 4-hydroxybenzoate = a 4-hydroxy-3-(all-trans-polyprenyl)benzoate + diphosphate [RHEA:44504]
Member: 3-demethoxyubiquinol 3-hydroxylase (EC 1.14.99.60). Genes: CAT5 (LHYA1_G001051, A0A8H8U312)
  a 5-methoxy-2-methyl-3-(all-trans-polyprenyl)benzene-1,4-diol + AH2 + O2 = a 3-demethylubiquinol + A + H2O [RHEA:50908]
Member: 4-hydroxy-3-methoxy-5-polyprenylbenzoate decarboxylase (EC 4.1.1.130). Genes: coq4 (LHYA1_G002136, A0A8H8R6Z6)
  a 4-hydroxy-3-methoxy-5-(all-trans-polyprenyl)benzoate + H(+) = a 2-methoxy-6-(all-trans-polyprenyl)phenol + CO2 [RHEA:81179]
Member: 2-methoxy-6-polyprenylphenol 4-hydroxylase (EC 1.14.15.46); 4-hydroxy-3-polyprenylbenzoate 5-hydroxylase (EC 1.14.15.45). Genes: coq6 (LHYA1_G002622, A0A8H8R5I3)
  a 2-methoxy-6-(all-trans-polyprenyl)phenol + 2 reduced [2Fe-2S]-[ferredoxin] + O2 + 2 H(+) = a 2-methoxy-6-(all-trans-polyprenyl)benzene-1,4-diol + 2 oxidized [2Fe-2S]-[ferredoxin] + H2O [RHEA:81183]
  a 4-hydroxy-3-(all-trans-polyprenyl)benzoate + 2 reduced [2Fe-2S]-[ferredoxin] + O2 + 2 H(+) = a 3,4-dihydroxy-5-(all-trans-polyprenyl)benzoate + 2 oxidized [2Fe-2S]-[ferredoxin] + H2O [RHEA:81195]
Other members. Genes: coq9 (LHYA1_G003564, A0A8H8U009)
